S-adenosyl-L-methionine biosynthesis in Helcobacillus massiliensis

Class: Amino-acid biosynthesis. Proteins placed by automatic annotation (unreviewed entries).

Sub-pathway: S-adenosyl-L-methionine from L-methionine
Step 1 of 1: methionine adenosyltransferase (EC 2.5.1.6). Genes: metK (FHX50_000582, A0A839QPT4)
  L-methionine + ATP + H2O = S-adenosyl-L-methionine + phosphate + diphosphate [RHEA:21080]

Not placed at a step:
Other members. Genes: FHX50_002279 (A0A839QV57)
